Respiration in Klebsiella oxytoca ERR2221348
Subsystem of AGORA2 Klebsiella oxytoca ERR2221348, a genome-scale metabolic model of Klebsiella oxytoca ERR2221348, version 2.01. It holds 24 reactions and 13 genes.
Reactions are grouped by the subsystem they have in other AGORA2 strains.

- ADP [cytoplasm] + 4 H+ [periplasm] + phosphate [cytoplasm] -> ATP [cytoplasm] + H2O [cytoplasm] + 3 H+ [cytoplasm]. ATP synthase (four protons for one ATP), periplasmatic, no gene assigned.
- 2 H+ [cytoplasm] + 0.5 O2 [cytoplasm] + Ubiquinol-8 [cytoplasm] -> H2O [cytoplasm] + 2 H+ [periplasm] + Ubiquinone-8 [cytoplasm]. cytochrome oxidase bd (ubiquinol-8: 2 protons), periplasmatic, no gene assigned.
- Formate [cytoplasm] + 3 H+ [cytoplasm] + Ubiquinone-8 [cytoplasm] -> CO2 [cytoplasm] + 2 H+ [periplasm] + Ubiquinol-8 [cytoplasm]. formate dehydrogenase (quinone-8: 2 protons), periplasmatic, no gene assigned.
- Reduced FMN + Isethionic acid + O2 -> FMN + glycolaldehyde + H2O + H+ + Sulfite in the cytoplasm. FMNH2-dependent monooxygenase (EC 1.14.14.5), encoded by ERR2221348.contigs.RAST.CDS.5527 or ERR2221348.contigs.RAST.CDS.3882.
- Reduced FMN + methanesulfonate + O2 -> formaldehyde + FMN + H2O + H+ + Sulfite in the cytoplasm. FMNH2-dependent monooxygenase (methanesulfonate) (EC 1.14.14.34, 1.14.14.5, 1.14.14.), encoded by ERR2221348.contigs.RAST.CDS.3882 or ERR2221348.contigs.RAST.CDS.5527.
- ethanesulfonate + Reduced FMN + O2 -> Acetaldehyde + FMN + H2O + H+ + Sulfite in the cytoplasm. FMNH2-dependent monooxygenase (ethanesulfonate), encoded by ERR2221348.contigs.RAST.CDS.5527 or ERR2221348.contigs.RAST.CDS.3882.
- butanesulfonate + Reduced FMN + O2 -> Butanal + FMN + H2O + H+ + Sulfite in the cytoplasm. FMNH2-dependent monooxygenase (butanesulfonate) (EC 1.14.14.5), encoded by ERR2221348.contigs.RAST.CDS.3882 or ERR2221348.contigs.RAST.CDS.5527.
- Reduced FMN + hexanesulfonate + O2 -> FMN + H2O + H+ + hexanal + Sulfite in the cytoplasm. FMN-dependent monooxygenase (hexanesulfonate), encoded by ERR2221348.contigs.RAST.CDS.3882 or ERR2221348.contigs.RAST.CDS.5527.
- Reduced FMN + O2 + sulfoacetate -> FMN + glyoxylate + H2O + H+ + Sulfite in the cytoplasm. FMNH2-dependent monooxygenase (sulfoacetate), encoded by ERR2221348.contigs.RAST.CDS.5527 or ERR2221348.contigs.RAST.CDS.3882.
- Reduced ferredoxin + NADP+ -> Oxidized ferredoxin + H+ + NADPH in the cytoplasm. frdo (EC 1.18.1.2), encoded by ERR2221348.contigs.RAST.CDS.1826.
- Hydrogen [cytoplasm] + 2 H+ [cytoplasm] + Ubiquinone-8 [cytoplasm] -> 2 H+ [periplasm] + Ubiquinol-8 [cytoplasm]. hydrogenase (ubiquinone-8: 2 protons), periplasmatic, no gene assigned.
- H+ + NADH + Ubiquinone-8 -> NAD+ + Ubiquinol-8 in the cytoplasm. NADH dehydrogenase (ubiquinone-8 ) (EC 1.6.5.3), encoded by ERR2221348.contigs.RAST.CDS.2319.
- 4.5 H+ [cytoplasm] + NADH [cytoplasm] + Ubiquinone-8 [cytoplasm] -> 3.5 H+ [periplasm] + NAD+ [cytoplasm] + Ubiquinol-8 [cytoplasm]. NADH dehydrogenase (ubiquinone-8 & 3.5 protons), periplasmatic, no gene assigned.
- 2 H+ [cytoplasm] + Nitrate [cytoplasm] + Ubiquinol-8 [cytoplasm] -> H2O [cytoplasm] + 2 H+ [periplasm] + Nitrite [cytoplasm] + Ubiquinone-8 [cytoplasm]. Nitrate reductase (Ubiquinol-8), periplasmatic, no gene assigned.
- 5 H+ + 3 NADH + Nitrite -> 2 H2O + 3 NAD+ + Ammonium in the cytoplasm. nitrite Reductase (NADH) (EC 1.7.1.15), encoded by ERR2221348.contigs.RAST.CDS.3783 and (ERR2221348.contigs.RAST.CDS.3782 or ERR2221348.contigs.RAST.CDS.233) and ERR2221348.contigs.RAST.CDS.234.
- 5 H+ + 3 NADPH + Nitrite -> 2 H2O + 3 NADP+ + Ammonium in the cytoplasm. Nitrite reductase (NADP) (EC 1.7.1.4), encoded by ERR2221348.contigs.RAST.CDS.3782 or ERR2221348.contigs.RAST.CDS.233 or ERR2221348.contigs.RAST.CDS.234.
- 2 H+ [cytoplasm] + Menaquinol 8 [cytoplasm] + 0.5 O2 [cytoplasm] -> H2O [cytoplasm] + 2 H+ [periplasm] + Menaquinone 8 [cytoplasm]. cytochrome oxidase bd (menaquinol-8: 2 protons), periplasmatic, no gene assigned.
- H+ + Menaquinone 8 + NADH -> Menaquinol 8 + NAD+ in the cytoplasm. NADH dehydrogenase (menaquinone-8 & 0 protons) (EC 1.6.5.3), encoded by ERR2221348.contigs.RAST.CDS.2319.
- Dimethyl sulfoxide + Menaquinol 8 -> Dimethyl sulfide + H2O + Menaquinone 8 in the cytoplasm. Dimethyl sulfoxide reductase (Menaquinol 8) (EC 1.8.5.3), encoded by ERR2221348.contigs.RAST.CDS.1328 and (ERR2221348.contigs.RAST.CDS.1330 or ERR2221348.contigs.RAST.CDS.4107) and (ERR2221348.contigs.RAST.CDS.1329 or ERR2221348.contigs.RAST.CDS.4108).
- 2 H+ [cytoplasm] + Menaquinol 8 [cytoplasm] + Nitrate [cytoplasm] -> H2O [cytoplasm] + 2 H+ [periplasm] + Menaquinone 8 [cytoplasm] + Nitrite [cytoplasm]. Nitrate reductase (Menaquinol-8), periplasmatic, no gene assigned.
- H+ + Menaquinol 8 + Trimethylamine N-oxide -> H2O + Menaquinone 8 + trimethylamine in the cytoplasm. Trimethylamine N-oxide reductase (menaquinol 8) (EC 1.6.6.9), encoded by (ERR2221348.contigs.RAST.CDS.1329 or ERR2221348.contigs.RAST.CDS.4108) and (ERR2221348.contigs.RAST.CDS.1330 or ERR2221348.contigs.RAST.CDS.4107) and ERR2221348.contigs.RAST.CDS.1328.
- 2-Demethylmenaquinol 8 + Dimethyl sulfoxide -> 2-Demethylmenaquinone 8 + Dimethyl sulfide + H2O in the cytoplasm. Dimethyl sulfoxide reductase (Demethylmenaquinol 8) (EC 1.8.5.3), encoded by (ERR2221348.contigs.RAST.CDS.4108 or ERR2221348.contigs.RAST.CDS.1329) and ERR2221348.contigs.RAST.CDS.1328 and (ERR2221348.contigs.RAST.CDS.1330 or ERR2221348.contigs.RAST.CDS.4107).
- 2-Demethylmenaquinone 8 + H+ + NADH -> 2-Demethylmenaquinol 8 + NAD+ in the cytoplasm. NADH dehydrogenase (demethylmenaquinone-8 & 0 protons) (EC 1.6.5.3), encoded by ERR2221348.contigs.RAST.CDS.2319.
- 2-Demethylmenaquinol 8 + H+ + Trimethylamine N-oxide -> 2-Demethylmenaquinone 8 + H2O + trimethylamine in the cytoplasm. Trimethylamine N-oxide reductase (demethylmenaquinol 8) (EC 1.6.6.9), encoded by (ERR2221348.contigs.RAST.CDS.4107 or ERR2221348.contigs.RAST.CDS.1330) and ERR2221348.contigs.RAST.CDS.1328 and (ERR2221348.contigs.RAST.CDS.1329 or ERR2221348.contigs.RAST.CDS.4108).

Genes: ERR2221348.contigs.RAST.CDS.1328, ERR2221348.contigs.RAST.CDS.1330, ERR2221348.contigs.RAST.CDS.4107, ERR2221348.contigs.RAST.CDS.1329, ERR2221348.contigs.RAST.CDS.4108, ERR2221348.contigs.RAST.CDS.5527, ERR2221348.contigs.RAST.CDS.3882, ERR2221348.contigs.RAST.CDS.1826, ERR2221348.contigs.RAST.CDS.2319, ERR2221348.contigs.RAST.CDS.3783, ERR2221348.contigs.RAST.CDS.3782, ERR2221348.contigs.RAST.CDS.233, ERR2221348.contigs.RAST.CDS.234